Pathway: Alanine, aspartate and glutamate metabolism - Candidatus Velamenicoccus archaeovorus
KEGG pathway vai00250
Organism: Candidatus Velamenicoccus archaeovorus (Prokaryotes > Bacteria > Omnitrophota > Velamenicoccus)
Genes are placed on KEGG's reference pathway by orthology. The organism may not use every step.
Only part of this genome's gene assignments is listed here.
Class: Metabolism > Amino acid metabolism

Reactions:
L-Glutamate <=> Ammonia + 2-Oxoglutarate. L-Glutamate + NADP+ + H2O <=> 2-Oxoglutarate + Ammonia + NADPH + H+ (R00248, EC 1.4.1.13, 1.4.1.4). Catalysed by glutamate dehydrogenase (NADP+): BU251_01730; glutamate synthase (NADPH) small chain: BU251_01725, gltD (BU251_06810).
L-Glutamine + 2-Oxoglutarate => L-Glutamate. 2 L-Glutamate + NADP+ <=> L-Glutamine + 2-Oxoglutarate + NADPH + H+ (R00114, EC 1.4.1.13). Catalysed by glutamate synthase (NADPH) small chain: BU251_01725, gltD.
L-Glutamate => L-Glutamine. ATP + L-Glutamate + Ammonia <=> ADP + Orthophosphate + L-Glutamine (R00253, EC 6.3.1.2). Catalysed by glutamine synthetase: BU251_06845.
L-Glutamine => Ammonia + L-Glutamate. L-Glutamine + H2O <=> L-Glutamate + Ammonia (R00256, EC 3.5.1.2, 6.3.5.5). Catalysed by carbamoyl-phosphate synthase large subunit: BU251_01710, carB (BU251_08275); carbamoyl-phosphate synthase small subunit: BU251_08280; phosphoribosylformylglycinamidine synthase subunit PurQ / glutaminase: BU251_07245.
L-Glutamine => Carbamoyl phosphate. 2 ATP + L-Glutamine + HCO3- + H2O <=> 2 ADP + Orthophosphate + L-Glutamate + Carbamoyl phosphate (R00575, EC 6.3.5.5). Catalysed by carbamoyl-phosphate synthase large subunit: BU251_01710, carB; carbamoyl-phosphate synthase small subunit: BU251_08280.
L-Glutamine => D-Glucosamine 6-phosphate. L-Glutamine + D-Fructose 6-phosphate <=> L-Glutamate + D-Glucosamine 6-phosphate (R00768, EC 2.6.1.16). Catalysed by glutamine---fructose-6-phosphate transaminase (isomerizing): BU251_08340.
L-Glutamine => 5-Phosphoribosylamine. 5-Phosphoribosylamine + Diphosphate + L-Glutamate <=> L-Glutamine + 5-Phospho-alpha-D-ribose 1-diphosphate + H2O (R01072, EC 2.4.2.14). Catalysed by amidophosphoribosyltransferase: BU251_03495, BU251_07240.
L-Aspartate <=> Oxaloacetate. L-Aspartate + 2-Oxoglutarate <=> Oxaloacetate + L-Glutamate (R00355, EC 2.6.1.1). Catalysed by aspartate aminotransferase: BU251_03235.
L-Aspartate => N6-(1,2-Dicarboxyethyl)-AMP. GTP + IMP + L-Aspartate <=> GDP + Orthophosphate + N6-(1,2-Dicarboxyethyl)-AMP (R01135, EC 6.3.4.4). Catalysed by adenylosuccinate synthase: BU251_01110.
N6-(1,2-Dicarboxyethyl)-AMP => Fumarate. N6-(1,2-Dicarboxyethyl)-AMP <=> Fumarate + AMP (R01083, EC 4.3.2.2). Catalysed by adenylosuccinate lyase: BU251_07260.
L-Aspartate => N-(L-Arginino)succinate. ATP + L-Citrulline + L-Aspartate <=> AMP + Diphosphate + N-(L-Arginino)succinate (R01954, EC 6.3.4.5). Catalysed by argininosuccinate synthase: BU251_05320.
N-(L-Arginino)succinate => Fumarate. N-(L-Arginino)succinate <=> Fumarate + L-Arginine (R01086, EC 4.3.2.1). Catalysed by argininosuccinate lyase: BU251_05315.
